Pathway: Two-component system - Ereboglobus luteus
KEGG pathway elut02020
Organism: Ereboglobus luteus (Prokaryotes > Bacteria > Verrucomicrobiota > Ereboglobus)
The steps and any description are KEGG's general ones. This genome's genes are matched to them by orthology.
Class: Environmental Information Processing > Signal transduction

Two-component signal transduction systems enable bacteria to sense, respond, and adapt to changes in their environment or in their intracellular state. Each two-component system consists of a sensor protein-histidine kinase (HK) and a response regulator (RR). In the prototypical two-component pathway, the sensor HK phosphorylates its own conserved His residue in response to a signal(s) in the environment. Subsequently, the phosphoryl group of HK is transferred onto a specific Asp residue on the RR. The activated RR can then effect changes in cellular physiology, often by regulating gene expression. Two-component pathways thus often enable cells to sense and respond to stimuli by inducing changes in transcription.

## Interactions and regulation (reference wiring, genes placed by orthology)
CKA38_13820 [phoB1] induces expression of CKA38_00530 [ALP].
D-Glucose 6-phosphate is linked to CKA38_07375 [uhpC]/CKA38_08375 [uhpC] (relation type not given).
CKA38_13850 [creC] activates CKA38_13855 [creB] by phosphorylation.

## Genes
CKA38_13820: DNA-binding response regulator [K07658]
CKA38_00530: hypothetical protein [K01077; EC 3.1.3.1]
CKA38_00540: hypothetical protein [K09474; EC 3.1.3.2]
CKA38_00905: hypothetical protein [K09474; EC 3.1.3.2]
CKA38_02120: hypothetical protein [K09474; EC 3.1.3.2]
CKA38_05695: hypothetical protein [K09474; EC 3.1.3.2]
CKA38_07260: hypothetical protein [K09474; EC 3.1.3.2]
CKA38_08320: hypothetical protein [K09474; EC 3.1.3.2]
CKA38_10820: hypothetical protein [K09474; EC 3.1.3.2]
CKA38_03540: protease Do [K04771; EC 3.4.21.107]
CKA38_05885: hypothetical protein [K04771; EC 3.4.21.107]
CKA38_13850: two-component system sensor histidine kinase CreC [K07641; EC 2.7.13.3]
CKA38_13855: two-component system response regulator CreB [K07663]
CKA38_11410: chromosomal replication initiator DnaA [K02313]
CKA38_04360: ABC transporter ATP-binding protein [K09697; EC 7.2.2.4]
CKA38_04355: hypothetical protein [K09696]
CKA38_07375: MFS transporter [K07783]
CKA38_08375: MFS transporter [K07783]
glnD (CKA38_00830): [protein-PII] uridylyltransferase [K00990; EC 2.7.7.59]
CKA38_09225: glutamine synthetase type III [K01915; EC 6.3.1.2]
rpoN (CKA38_13110): RNA polymerase sigma-54 factor [K03092]
CKA38_12370: sigma-54-dependent Fis family transcriptional regulator [K11384]
CKA38_01110: cytochrome ubiquinol oxidase subunit I [K00425; EC 7.1.1.7]
CKA38_01105: cytochrome BD ubiquinol oxidase subunit II [K00426; EC 7.1.1.7]
CKA38_02230: hypothetical protein [K12340]
CKA38_08710: hypothetical protein [K12340]
CKA38_07810: hypothetical protein [K01991]
CKA38_05310: hypothetical protein [K01051; EC 3.1.1.11]
CKA38_06490: hypothetical protein [K01051; EC 3.1.1.11]
CKA38_01795: hypothetical protein [K07165]
CKA38_09430: hypothetical protein [K07165]
CKA38_14190: hypothetical protein [K07165]
